# Caprolactam degradation - Methylocystis rosea
KEGG pathway mros00930
Organism: Methylocystis rosea (Prokaryotes > Bacteria > Alphaproteobacteria > Methylocystis)
The steps and any description are KEGG's general ones. This genome's genes are matched to them by orthology.
Class: Metabolism > Xenobiotics biodegradation and metabolism

Reactions
5-Carboxy-2-pentenoyl-CoA => (3S)-3-Hydroxyadipyl-CoA. 5-Carboxy-2-pentenoyl-CoA + H2O <=> (3S)-3-Hydroxyadipyl-CoA (R06942, EC 4.2.1.17). Catalysed by enoyl-CoA hydratase: EHO51_05680; 3-hydroxyacyl-CoA dehydrogenase / enoyl-CoA hydratase / 3-hydroxybutyryl-CoA epimerase: EHO51_10640.
(3S)-3-Hydroxyadipyl-CoA => 3-Oxoadipyl-CoA. (3S)-3-Hydroxyadipyl-CoA + NAD+ <=> 3-Oxoadipyl-CoA + NADH + H+ (R06941, EC 1.1.1.35). Catalysed by 3-hydroxyacyl-CoA dehydrogenase / enoyl-CoA hydratase / 3-hydroxybutyryl-CoA epimerase: EHO51_10640.
